phenylpropanoid biosynthesis

Organism: Prunus persica
Source: PpersicaCyc enzyme list, placed on PMN pathways by enzyme name (computationally predicted pathway/genome database)

Identifier: PWY-361
Synonyms: monolignol biosynthesis; monolignols biosynthesis; lignin biosynthesis
Pathway class: Lignin Biosynthesis; Secondary Cell Wall
Linked pathways: NADPH -> (S)-malate + NADP+ => pyruvate + CO2 + NADPH; sinapaldehyde -> ferulate and sinapate biosynthesis; coniferaldehyde -> monolignol glucosides biosynthesis -> ferulate and sinapate biosynthesis; 4-coumarate -> phenylpropanoid biosynthesis, initial reactions
Evidence in the reference record: experimental
References: PMID 14503002, 11960740

Summary (from the reference record of this pathway):
Lignin is a three dimensional polymer of phenylpropanoid alcohols (monolignols). Lignin is always associated with cell wall cellulose and hemicellulose, and provides mechanical rigidity to plant-supporting and plant-conducting tissues. There are three monolignols, p-coumaryl alcohol, coniferyl alcohol, and sinapyl alcohol. The relative amounts of these monolignols found in lignin show plant specificity. Gymnosperm lignins contain mainly coniferyl alcohol, angiosperm lignins contain both coniferyl alcohol and sinapyl alcohol, whereas all three types of monolignols are found within lignins of grasses. The transport of monolignols to the cell wall and their lignification to lignin is poorly understood. These events possibly involve glucosylation. Lignification is possibly catalyzed by peroxidase. In the past decade, the lignin biosynthesis pathway has been redrawn several times based on new genetic and biochemical evidences. The pathway depicted here only illustrates the major routes to lignin monomers.

Reactions in order:
1. 4-coumarate + coenzyme A + ATP => (E)-4-coumaroyl-CoA + AMP + diphosphate (EC 6.2.1.12; 4-COUMARATE--COA-LIGASE-RXN)
   enzyme: 4-coumarate--CoA ligase, encoded by Prupe.3G013700, Prupe.2G326300, Prupe.1G087900, Prupe.1G562500, Prupe.3G107300, Prupe.1G355900
2. L-quinate + (E)-4-coumaroyl-CoA => trans-5-O-(4-coumaroyl)-D-quinate + coenzyme A (EC 2.3.1.133; RXN-2601)
   no enzyme is linked to this step in the database
3. H+ + trans-5-O-(4-coumaroyl)-D-quinate + dioxygen + NADPH => chlorogenate + H2O + NADP+ (EC 1.14.13.36; 1.14.13.36-RXN)
   enzyme: trans-5-O-(4-coumaroyl)-D-quinate,NADPH:oxygen oxidoreductase (3-hydroxylating), encoded by Prupe.8G046400
4. chlorogenate + coenzyme A <=> (E)-caffeoyl-CoA + L-quinate (EC 2.3.1; RXN-2622)
   no enzyme is linked to this step in the database
5. shikimate + (E)-4-coumaroyl-CoA => 4-coumaroylshikimate + coenzyme A (EC 2.3.1.133; 2.3.1.133-RXN)
   enzyme: shikimate O-hydroxycinnamoyltransferase, encoded by Prupe.2G298600, Prupe.1G432400, Prupe.1G432300, Prupe.6G286700, Prupe.2G246800, Prupe.6G271700, Prupe.7G130400, Prupe.7G130300, Prupe.7G129900, Prupe.7G130200, Prupe.7G130100, Prupe.7G130500, Prupe.7G130700, Prupe.8G200500, Prupe.7G130800, Prupe.3G101900, Prupe.3G100800, Prupe.3G101000, Prupe.3G101400
   follows step 1
6. 4-coumaroylshikimate + NADPH + dioxygen + H+ => 5-O-caffeoylshikimate + NADP+ + H2O (EC 1.14.13.36; RXN-2581)
   enzyme: p-coumaroyl ester 3'-hydroxylase, encoded by Prupe.8G046400
7. 5-O-caffeoylshikimate + coenzyme A => (E)-caffeoyl-CoA + shikimate (EC 2.3.1; RXN-2621)
   no enzyme is linked to this step in the database
8. S-adenosyl-L-methionine + (E)-caffeoyl-CoA => H+ + feruloyl-CoA + S-adenosyl-L-homocysteine (EC 2.1.1.104; CAFFEOYL-COA-O-METHYLTRANSFERASE-RXN)
   enzyme: caffeoyl-CoA O-methyltransferase, encoded by Prupe.7G131200, Prupe.7G214400, Prupe.8G128100, Prupe.7G214300, Prupe.4G148100
   follows step 4
9. H+ + feruloyl-CoA + NADPH => coniferaldehyde + NADP+ + coenzyme A (EC 1.2.1.44; RXN-1106)
   enzyme: Cinnamoyl-CoA reductase, encoded by Prupe.3G097600, Prupe.6G051400, Prupe.5G004900, Prupe.5G032800, Prupe.5G004800, Prupe.6G051300, Prupe.6G051200, Prupe.3G097400, Prupe.3G097700, Prupe.3G241700, Prupe.3G286200, Prupe.3G097500, Prupe.1G099500, Prupe.I003000
   enzyme: cinnamoyl-CoA reductase, encoded by Prupe.5G005000
10. H+ + coniferaldehyde + NADPH + dioxygen => 5-hydroxy-coniferaldehyde + NADP+ + H2O (EC 1.14.13; RXN-1142)
   enzyme: coniferyl aldehyde 5-hydroxylase, encoded by Prupe.7G164600, Prupe.8G085900
11. S-adenosyl-L-methionine + 5-hydroxy-coniferaldehyde => H+ + S-adenosyl-L-homocysteine + sinapaldehyde (EC 2.1.1.68; RXN-1143)
   no enzyme is linked to this step in the database
12. sinapaldehyde + NADPH + H+ => sinapyl alcohol + NADP+ (EC 1.1.1.195; RXN-1125)
   enzyme: Cinnamyl-alcohol dehydrogenase, encoded by Prupe.6G207600, Prupe.4G097200, Prupe.4G096400, Prupe.6G206900, Prupe.6G207400, Prupe.4G157300, Prupe.6G161800, Prupe.6G207500, Prupe.2G021300, Prupe.2G021100, Prupe.6G206200, Prupe.6G208200, Prupe.6G205500, Prupe.6G205700, Prupe.6G207100, Prupe.2G021000, Prupe.6G206300, Prupe.6G206800, Prupe.6G207700, Prupe.5G136700, Prupe.2G021500, Prupe.6G205400, Prupe.5G136600, Prupe.6G207300, Prupe.6G205900, Prupe.6G207900, Prupe.6G205800, Prupe.2G021600, Prupe.6G205600, Prupe.6G228800, Prupe.6G206100, Prupe.1G360900, Prupe.6G207200, Prupe.6G208100, Prupe.6G162000, Prupe.4G100000, Prupe.8G135300, Prupe.4G253700, Prupe.8G135100, Prupe.4G097700, Prupe.4G096300, Prupe.6G206500, Prupe.2G020700, Prupe.6G206600
   enzyme: sinapyl alcohol dehydrogenase, encoded by Prupe.6G208300
13. coniferaldehyde + NADPH + H+ => coniferyl alcohol + NADP+ (EC 1.1.1.195, 1.1.1.194; RXN-2602)
   enzyme: Cinnamyl-alcohol dehydrogenase, encoded by Prupe.6G207600, Prupe.4G097200, Prupe.4G096400, Prupe.6G206900, Prupe.6G207400, Prupe.4G157300, Prupe.6G161800, Prupe.6G207500, Prupe.2G021300, Prupe.2G021100, Prupe.6G206200, Prupe.6G208200, Prupe.6G205500, Prupe.6G205700, Prupe.6G207100, Prupe.2G021000, Prupe.6G206300, Prupe.6G206800, Prupe.6G207700, Prupe.5G136700, Prupe.2G021500, Prupe.6G205400, Prupe.5G136600, Prupe.6G207300, Prupe.6G205900, Prupe.6G207900, Prupe.6G205800, Prupe.2G021600, Prupe.6G205600, Prupe.6G228800, Prupe.6G206100, Prupe.1G360900, Prupe.6G207200, Prupe.6G208100, Prupe.6G162000, Prupe.4G100000, Prupe.8G135300, Prupe.4G253700, Prupe.8G135100, Prupe.4G097700, Prupe.4G096300, Prupe.6G206500, Prupe.2G020700, Prupe.6G206600
   follows step 9
14. (E)-4-coumaroyl-CoA + NADPH + H+ => 4-coumaraldehyde + NADP+ + coenzyme A (EC 1.2.1.44; RXN-1101)
   enzyme: coumaroyl coenzyme A reductase, encoded by Prupe.1G099500
   follows step 1
15. 4-coumaraldehyde + NADPH + H+ => 4-coumaryl alcohol + NADP+ (EC 1.1.1.195; RXN-1102)
   enzyme: Cinnamyl-alcohol dehydrogenase, encoded by Prupe.6G207600, Prupe.4G097200, Prupe.4G096400, Prupe.6G206900, Prupe.6G207400, Prupe.4G157300, Prupe.6G161800, Prupe.6G207500, Prupe.2G021300, Prupe.2G021100, Prupe.6G206200, Prupe.6G208200, Prupe.6G205500, Prupe.6G205700, Prupe.6G207100, Prupe.2G021000, Prupe.6G206300, Prupe.6G206800, Prupe.6G207700, Prupe.5G136700, Prupe.2G021500, Prupe.6G205400, Prupe.5G136600, Prupe.6G207300, Prupe.6G205900, Prupe.6G207900, Prupe.6G205800, Prupe.2G021600, Prupe.6G205600, Prupe.6G228800, Prupe.6G206100, Prupe.1G360900, Prupe.6G207200, Prupe.6G208100, Prupe.6G162000, Prupe.4G100000, Prupe.8G135300, Prupe.4G253700, Prupe.8G135100, Prupe.4G097700, Prupe.4G096300, Prupe.6G206500, Prupe.2G020700, Prupe.6G206600

Genes (93): Prupe.3G013700, Prupe.2G326300, Prupe.1G087900, Prupe.1G562500, Prupe.3G107300, Prupe.1G355900, Prupe.8G046400, Prupe.2G298600, Prupe.1G432400, Prupe.1G432300, Prupe.6G286700, Prupe.2G246800, Prupe.6G271700, Prupe.7G130400, Prupe.7G130300, Prupe.7G129900, Prupe.7G130200, Prupe.7G130100, Prupe.7G130500, Prupe.7G130700, Prupe.8G200500, Prupe.7G130800, Prupe.3G101900, Prupe.3G100800, Prupe.3G101000, Prupe.3G101400, Prupe.7G131200, Prupe.7G214400, Prupe.8G128100, Prupe.7G214300, Prupe.4G148100, Prupe.3G097600, Prupe.6G051400, Prupe.5G004900, Prupe.5G032800, Prupe.5G005000, Prupe.5G004800, Prupe.6G051300, Prupe.6G051200, Prupe.3G097400, Prupe.3G097700, Prupe.3G241700, Prupe.3G286200, Prupe.3G097500, Prupe.1G099500, Prupe.I003000, Prupe.7G164600, Prupe.8G085900, Prupe.6G207600, Prupe.4G097200, Prupe.4G096400, Prupe.6G206900, Prupe.6G207400, Prupe.4G157300, Prupe.6G161800, Prupe.6G207500, Prupe.2G021300, Prupe.2G021100, Prupe.6G206200, Prupe.6G208200, Prupe.6G205500, Prupe.6G205700, Prupe.6G207100, Prupe.2G021000, Prupe.6G206300, Prupe.6G206800, Prupe.6G207700, Prupe.5G136700, Prupe.2G021500, Prupe.6G208300, Prupe.6G205400, Prupe.5G136600, Prupe.6G207300, Prupe.6G205900, Prupe.6G207900, Prupe.6G205800, Prupe.2G021600, Prupe.6G205600, Prupe.6G228800, Prupe.6G206100, Prupe.1G360900, Prupe.6G207200, Prupe.6G208100, Prupe.6G162000, Prupe.4G100000, Prupe.8G135300, Prupe.4G253700, Prupe.8G135100, Prupe.4G097700, Prupe.4G096300, Prupe.6G206500, Prupe.2G020700, Prupe.6G206600
